L-serine biosynthesis in Acinetobacter celticus

Class: Amino-acid biosynthesis. Proteins placed by automatic annotation (unreviewed entries).

Sub-pathway: L-serine from 3-phospho-D-glycerate
Step 1 of 3: phosphoglycerate dehydrogenase (EC 1.1.1.95); 2-oxoglutarate reductase (EC 1.1.1.399). Genes: BBP83_11545 (A0A1C3CTT1)
  (2R)-3-phosphoglycerate + NAD(+) = 3-phosphooxypyruvate + NADH + H(+) [RHEA:12641]
  (R)-2-hydroxyglutarate + NAD(+) = 2-oxoglutarate + NADH + H(+) [RHEA:49612]
Step 2 of 3: phosphoserine transaminase (EC 2.6.1.52). Genes: serC (BBP83_04015, A0A1C3CXJ9)
  O-phospho-L-serine + 2-oxoglutarate = 3-phosphooxypyruvate + L-glutamate [RHEA:14329]
  4-(phosphooxy)-L-threonine + 2-oxoglutarate = (R)-3-hydroxy-2-oxo-4-phosphooxybutanoate + L-glutamate [RHEA:16573]
Step 3 of 3: phosphoserine phosphatase (EC 3.1.3.3). Genes: BBP83_02970 (A0A1C3D1B4)
  O-phospho-D-serine + H2O = D-serine + phosphate [RHEA:24873]
  O-phospho-L-serine + H2O = L-serine + phosphate [RHEA:21208]
